Protoheme biosynthesis in Rohdeia mirabilis

Class: Porphyrin-containing compound metabolism. Proteins placed by automatic annotation (unreviewed entries).

Sub-pathway: protoheme from protoporphyrin-IX
Step 1 of 1: protoporphyrin ferrochelatase (EC 4.98.1.1); coproporphyrin ferrochelatase (EC 4.99.1.9). Genes: hemH (Pla163_08350, A0A518CWY8)
  heme b + 2 H(+) = protoporphyrin IX + Fe(2+) [RHEA:22584]
  Fe-coproporphyrin III + 2 H(+) = coproporphyrin III + Fe(2+) [RHEA:49572]

Not placed at a step:
Member: coproporphyrinogen III oxidase (coproporphyrin-forming) (EC 1.3.3.15). Genes: hemY (Pla163_36840, A0A518D4Y2)
  coproporphyrinogen III + 3 O2 = coproporphyrin III + 3 H2O2 [RHEA:43436]
